UMP biosynthesis via de novo pathway in Neisseria chenwenguii

Class: Pyrimidine metabolism. Proteins placed by automatic annotation (unreviewed entries).

Sub-pathway: (S)-dihydroorotate from bicarbonate
Step 1 of 3: carbamoyl-phosphate synthase (glutamine-hydrolyzing) (EC 6.3.5.5); glutaminase (EC 3.5.1.2). Genes: carA (BG910_07995, A0A220S2I1)
  hydrogencarbonate + L-glutamine + 2 ATP + H2O = carbamoyl phosphate + L-glutamate + 2 ADP + phosphate + 2 H(+) [RHEA:18633]
  L-glutamine + H2O = L-glutamate + NH4(+) [RHEA:15889]
Step 1 of 3: carbamoyl-phosphate synthase (glutamine-hydrolyzing) (EC 6.3.5.5); carbamoyl-phosphate synthase (ammonia) (EC 6.3.4.16). Genes: carB (BG910_08010, A0A220S2M7)
  hydrogencarbonate + L-glutamine + 2 ATP + H2O = carbamoyl phosphate + L-glutamate + 2 ADP + phosphate + 2 H(+) [RHEA:18633]
  hydrogencarbonate + NH4(+) + 2 ATP = carbamoyl phosphate + 2 ADP + phosphate + 2 H(+) [RHEA:18029]
Step 2 of 3: aspartate carbamoyltransferase (EC 2.1.3.2). Genes: pyrB (BG910_04615, A0A220S175)
  carbamoyl phosphate + L-aspartate = N-carbamoyl-L-aspartate + phosphate + H(+) [RHEA:20013]
Step 3 of 3: dihydroorotase (EC 3.5.2.3). Genes: pyrC (BG910_00185, A0A220RYW0)
  (S)-dihydroorotate + H2O = N-carbamoyl-L-aspartate + H(+) [RHEA:24296]

Sub-pathway: orotate from (S)-dihydroorotate (quinone route)
Step 1 of 1: dihydroorotate dehydrogenase (quinone) (EC 1.3.5.2). Genes: pyrD (BG910_02700, A0A220S045)
  (S)-dihydroorotate + a quinone = orotate + a quinol [RHEA:30187]

Sub-pathway: UMP from orotate
Step 1 of 2: orotate phosphoribosyltransferase (EC 2.4.2.10). Genes: pyrE (BG910_05005, A0A220S1X2)
  orotidine 5'-phosphate + diphosphate = orotate + 5-phospho-alpha-D-ribose 1-diphosphate [RHEA:10380]
Step 2 of 2: orotidine-5'-phosphate decarboxylase (EC 4.1.1.23). Genes: pyrF (BG910_02575, A0A220RZW5)
  orotidine 5'-phosphate + H(+) = UMP + CO2 [RHEA:11596]

Not placed at a step:
Other members. Genes: BG910_03860 (A0A220S0L6)
